Tryptophan metabolism in Citrobacter murliniae
Subsystem of 67829.4 (emmamglass/ProbioticsAndWomensHealth), a genome-scale metabolic model of Citrobacter murliniae. It holds 13 reactions and 16 genes.
The model file names no subsystems; reactions are grouped by the subsystem or pathway that their identifiers have in BiGG, VMH, KEGG or MetaCyc, so a group may be only a fragment of its pathway.
The model names genes by KEGG entries, such as cad:Curi_c17470. These are probably homologs, not this organism's own genes.

1. Indole Acetamide Hydrolase, EC 3.5.1.4
   Indole-3-acetamide + H2O -> Indoleacetate + NH3  (cytosol)
   Genes: cad:Curi_c17470 or vei:Veis_0353 or yin:CH53_3717 or lagg:B0E33_10030

2. 3-Indoleacetonitrile aminohydrolase, EC 3.5.5.1
   3-Indoleacetonitrile + 2 H2O <-> NH3 + Indoleacetate  (cytosol)
   Genes: swi:Swit_2469

3. Indole-3-acetaldehyde:NAD+ oxidoreductase, EC 1.2.1.3
   H2O + NAD + Indoleacetaldehyde <-> NADH + 2 H+ + Indoleacetate  (cytosol)
   Genes: sld:T261_0279

4. 2-Aminomuconate Aminohydrolase, EC 3.5.99.5
   o-Aminomuconate + H2O -> 4-Oxalocrotonate + NH3  (cytosol)
   Genes: xba:C7S18_00565 or foh:FORMA_06680 or sufl:FIL70_14010 or aak:AA2016_1095

5. 2-Oxoadipate Dehydrogenase Complex, EC 1.2.4.2, 1.8.1.4, 2.3.1.61
   NAD + CoA + 2-Oxoadipate <-> NADH + CO2 + Glutaryl-CoA  (cytosol)
   Genes: cyo:CD187_16670

6. Aromatic-L-amino-acid decarboxylase, EC 4.1.1.105, 4.1.1.28
   L-Tryptophan + H+ -> Tryptamine + CO2  (cytosol)
   Genes: mag:amb2852

7. 5-Hydroxykynurenamine decarboxy-lyase, EC 4.1.1.28
   5-Hydroxykynurenine + H+ -> 5-Hydroxykynurenamine + CO2  (cytosol)
   Genes: mag:amb2852

8. 5-Hydroxy-L-tryptophan decarboxy-lyase, EC 4.1.1.28
   5-Hydroxy-L-tryptophan + H+ -> Serotonin + CO2  (cytosol)
   Genes: mag:amb2852

9. Acetyl-CoA:aralkylamine N-acetyltransferase, EC 2.3.1.87
   Acetyl-CoA + Serotonin -> N-Acetylserotonin + CoA + H+  (cytosol)
   Genes: mcj:MCON_0828

10. Hydorogen-peroxide:hydrogen-peroxide oxidoreductase, EC 1.11.1.21, 1.11.1.6
   2 3-Hydroxyanthranilate + 4 O2 -> 2 O2- + Cinnavalininate + 2 H2O2 + 2 H+  (cytosol)
   Genes: cpar:CUC49_20375

11. Indolepyruvate Decarboxylase, EC 4.1.1.43, 4.1.1.74
   Indolepyruvate + H+ <-> Indoleacetaldehyde + CO2  (cytosol)
   Genes: cfd:CFNIH1_23390

12. 5-Hydroxyindoleacetaldehyde:NAD+ oxidoreductase, EC 1.2.1.3
   5-Hydroxyindoleacetaldehyde + H2O + NAD <-> 5-Hydroxyindoleacetate + NADH + 2 H+  (cytosol)
   Genes: sld:T261_0279

13. L-Tryptophan Indole-Lyase (Deaminating; Pyruvate-Forming), EC 4.1.99.1
   L-Tryptophan + H2O <-> indol + NH3 + Pyruvate  (cytosol)
   Genes: cir:C2U53_09720